A KEGG organism pathway
Organism: Cutaneotrichosporon cavernicola (Eukaryotes > Fungi > Basidiomycetes > Tremellomycetes)
The steps and any description are KEGG's general ones. This genome's genes are matched to them by orthology.

Interactions and regulation (reference wiring, genes placed by orthology):
* PAN2 binds PAN3.
* PAB1 activates PAN3 by binding.
* PAB1 activates POP2.

Genes:
* CcaverHIS019_0510620 (CcaHIS019_0510620): uncharacterized protein [K12584; EC 3.6.1.59]
* CcaverHIS019_0301880 (CcaHIS019_0301880): uncharacterized protein [K07573]
* rrp4 (CcaHIS019_0204440): uncharacterized protein [K03679]
* RRP40 (CcaHIS019_0110430): uncharacterized protein [K03681]
* CcaverHIS019_0501270 (CcaHIS019_0501270): uncharacterized protein [K12586]
* MTR3 (CcaHIS019_0505870): uncharacterized protein [K12587]
* CcaverHIS019_0501180 (CcaHIS019_0501180): uncharacterized protein [K12589]
* SKI6 (CcaHIS019_0508250): uncharacterized protein [K11600]
* CcaverHIS019_0112190 (CcaHIS019_0112190): uncharacterized protein [K12590]
* RRP45 (CcaHIS019_0203680): uncharacterized protein [K03678]
* DIS3 (CcaHIS019_0110660): uncharacterized protein [K12585; EC 3.1.13.-]
* RRP6 (CcaHIS019_0505630): uncharacterized protein [K12591; EC 3.1.13.-]
* CcaverHIS019_0300420 (CcaHIS019_0300420): uncharacterized protein [K12592]
* CcaverHIS019_0403410 (CcaHIS019_0403410): uncharacterized protein [K03514; EC 2.7.7.19]
* MTR4 (CcaHIS019_0111700): uncharacterized protein [K12598; EC 5.6.2.6]
* SKI2 (CcaHIS019_0307370): uncharacterized protein [K12599; EC 5.6.2.6]
* SKI3 (CcaHIS019_0606670): uncharacterized protein [K12600]
* rec14 (CcaHIS019_0304710): uncharacterized protein [K12602]
* CCR4 (CcaHIS019_0411310): uncharacterized protein [K12603; EC 3.1.13.4]
* CDC39 (CcaHIS019_0703990): uncharacterized protein [K12604]
* CDC36 (CcaHIS019_0600580): uncharacterized protein [K12605]
* NOT5 (CcaHIS019_0309130): uncharacterized protein [K12580]
* NOT4 (CcaHIS019_0402210): uncharacterized protein [K10643; EC 2.3.2.27]
* POP2 (CcaHIS019_0608470): uncharacterized protein [K12581]
* rcd1 (CcaHIS019_0506490): uncharacterized protein [K12606]
* CAF16 (CcaHIS019_0211290): uncharacterized protein [K12608]
* PAB1 (CcaHIS019_0104640): uncharacterized protein [K13126]
* PAN2 (CcaHIS019_0109610): uncharacterized protein [K12571; EC 3.1.13.4]
* PAN3 (CcaHIS019_0210560): uncharacterized protein [K12572]
* DCP2 (CcaHIS019_0403260): uncharacterized protein [K12613; EC 3.6.1.62]
* DHH1 (CcaHIS019_0504490): uncharacterized protein [K12614; EC 5.6.2.7]
* PAT1 (CcaHIS019_0107630): uncharacterized protein [K12617]
* exo2 (CcaHIS019_0701490): uncharacterized protein [K12618; EC 3.1.13.-]
* RAT1 (CcaHIS019_0409790): uncharacterized protein [K12619; EC 3.1.13.-]
* CcaverHIS019_0305570 (CcaHIS019_0305570): uncharacterized protein [K12620]
* LSM2 (CcaHIS019_0306480): uncharacterized protein [K12621]
* CcaverHIS019_0101440 (CcaHIS019_0101440): uncharacterized protein [K12622]
* CcaverHIS019_0704180 (CcaHIS019_0704180): uncharacterized protein [K12623]
* LSM6 (CcaHIS019_0311570): uncharacterized protein [K12625]
* lsm7 (CcaHIS019_0205710): uncharacterized protein [K12626]
* CcaverHIS019_0600730 (CcaHIS019_0600730): uncharacterized protein [K12627]
* lsm8 (CcaHIS019_0110510): uncharacterized protein [K12627]
* ENO1 (CcaHIS019_0302630): uncharacterized protein [K01689; EC 4.2.1.11]
* PFK1 (CcaHIS019_0608120): uncharacterized protein [K00850; EC 2.7.1.11]
* SSC1 (CcaHIS019_0509440): uncharacterized protein [K04043]
* HSP60 (CcaHIS019_0402240): uncharacterized protein [K04077; EC 5.6.1.7]

The pathway described above: RNA degradation - Cutaneotrichosporon cavernicola
KEGG pathway ccac03018
Class: Genetic Information Processing > Folding, sorting and degradation

The correct processing, quality control and turnover of cellular RNA molecules are critical to many aspects in the expression of genetic information. In eukaryotes, two major pathways of mRNA decay exist and both pathways are initiated by poly(A) shortening of the mRNA. In the 5' to 3' pathway, this is followed by decapping which then permits the 5' to 3' exonucleolytic degradation of transcripts. In the 3' to 5' pathway, the exosome, a large multisubunit complex, plays a key role. The exosome exists in archaeal cells, too. In bacteria, endoribonuclease E, a key enzyme involved in RNA decay and processing, organizes a protein complex called degradosome. RNase E or R interacts with the phosphate-dependent exoribonuclease polynucleotide phosphorylase, DEAD-box helicases, and additional factors in the RNA-degrading complex.
